EMBL GEMs Idiomarina indica CGMCC 1 10824: genome-scale metabolic model of Idiomarina indica CGMCC 1 10824
Built automatically with CarveMe from the RefSeq genome (Machado et al. 2018, PMID 30192979).

The model has 1349 reactions, 1012 metabolites and 542 genes. Metabolites by compartment: cytosol 695, periplasm 197, extracellular space 120.
The model file names no subsystems; reactions are grouped by the subsystem or pathway that their identifiers have in BiGG, VMH, KEGG or MetaCyc, so a group may be only a fragment of its pathway.

Subsystems (reactions, genes):
- Glycerophospholipid metabolism: 161, 16
- Cofactor and Prosthetic Group Biosynthesis: 121, 106
- Exchange and demand reactions: 115, 0
- Transport, Inner Membrane: 101, 17
- Cell Envelope Biosynthesis: 97, 33
- Nucleotide Salvage Pathway: 91, 49
- Transport, Outer Membrane Porin: 63, 2
- Membrane Lipid Metabolism: 57, 26
- Transport: 39, 26
- Transport, extracellular: 33, 17
- Alternate Carbon Metabolism: 28, 26
- Arginine and proline metabolism: 27, 22
- Inorganic Ion Transport and Metabolism: 26, 19
- Murein Recycling: 24, 15
- Purine and Pyrimidine Biosynthesis: 23, 22
- Tyrosine, Tryptophan, and Phenylalanine Metabolism: 19, 15
- Lipopolysaccharide Biosynthesis / Recycling: 19, 14
- Transport, Outer Membrane: 17, 6
- Methionine Metabolism: 17, 7
- Oxidative Phosphorylation: 14, 21
- Reactions with no subsystem: 13, 10
- Glycolysis / Gluconeogenesis: 13, 16
- Histidine metabolism: 13, 10
- Cysteine Metabolism: 12, 17
- Murein Biosynthesis: 12, 6
- Citric Acid Cycle: 11, 16
- Folate Metabolism: 11, 10
- Threonine and Lysine Metabolism: 11, 9
- 4 hydroxyphenylacetate catabolism: 7, 1
- Alanine and Aspartate Metabolism: 7, 7
- Pentose phosphate pathway: 7, 5
- Glycine and Serine Metabolism: 7, 5
- Valine, leucine, and isoleucine metabolism: 6, 5
- Lysine metabolism: 6, 4
- Amino acids and related molecules: 6, 4
- Nucleotides and nucleic acids: 5, 1
- Pyruvate metabolism: 5, 5
- Nitrogen metabolism: 5, 2
- Aromatic Compound degradation: 5, 2
- Fatty Acid Metabolism: 5, 5
- Glutamate metabolism: 5, 6
- Amino Acid Metabolism: 4, 4
- Anaplerotic Reactions: 4, 6
- NAD Metabolism: 4, 2
- Fatty Acid Degradation: 3, 4
- Energy Metabolism: 3, 1
- Purine metabolism: 3, 0
- Fatty acid activation: 3, 2
- Glycine, serine, alanine, and threonine metabolism: 3, 3
- Methylglyoxal Metabolism: 3, 3
- Lipids: 2, 1
- Vitamins and Cofactor Biosynthesis: 2, 2
- TCA cycle: 2, 0
- Glycerolipid metabolism: 2, 2
- Redox Metabolism: 2, 2
- Glycine, serine and threonine metabolism: 2, 1
- Butanoate metabolism: 2, 2
- Nucleotides: 2, 1
- Riboflavin metabolism: 2, 1
- Glyoxylate and dicarboxylate metabolism: 2, 2
- Galactose metabolism: 2, 0
- Carbohydrates and related molecules: 2, 1
- Biomass and maintenance functions: 2, 3
- Gluconeogenesis: 2, 2
- Aminosugars metabolism: 1, 0
- Coenzymes and prosthetic groups: 1, 0
- IMP Biosynthesis: 1, 2
- Stickland Reaction: 1, 1
- Other Amino Acid Metabolism: 1, 1
- Tetrahydrobiopterin: 1, 0
- Valine, leucine and isoleucine degradation: 1, 0
- Iron uptake and metabolism: 1, 3
- Calvin cycle/Pentose phosphate pathway: 1, 1
- Glutathione metabolism: 1, 1
- Tyrosine metabolism: 1, 1
- Citrate cycle (TCA cycle): 1, 1
- Channel-type facilitator: 1, 4
- Fructose and mannose metabolism: 1, 1
- Nucleotide Metabolism: 1, 1
- Polyprenyl Metabolism: 1, 1
- Inositol phosphate metabolism: 1, 0
- Propanoate metabolism: 1, 1
- Other: 1, 0
- Nitrite metabolism: 1, 1
- Homogentisate Pathway: 1, 1
- Vitamin B6 metabolism: 1, 2
- Pyridoxine Metabolism: 1, 1
- Oxidoreduction of electron transfer metabolites: 1, 1
- Phosphate and sulfur: 1, 1
- Cofactor and Prosthetic Group Metabolism: 1, 3
- UREA CYCLE: 1, 0

Biomass reaction Biomass reaction: 0.000215957 10-Formyltetrahydrofolate + 0.497466 L-Alanine + 0.000215957 S-Adenosyl-L-methionine + 0.286451 L-Arginine + 0.233442 L-Asparagine + 0.233442 L-Aspartate + 52.4155 ATP + 0.00504062 Calcium + 0.00504062 Chloride + 0.000557809 Coenzyme A + 9.68419e-05 Co2+ + 0.129292 CTP + 0.000686609 Cu2+ + 0.0886878 L-Cysteine + 0.0253397 DATP + 0.0261638 DCTP + 0.0261638 DGTP + 0.0253397 DTTP + 0.000215957 Flavin adenine dinucleotide oxidized + 0.00650293 Fe2+ + 0.00756142 Fe3+ + 0.254849 L-Glutamine + 0.254849 L-Glutamate + 0.59329 Glycine + 0.208303 GTP + 47.0666 H2O + 0.0917461 L-Histidine + 0.281354 L-Isoleucine + 0.189029 Potassium + 0.436303 L-Leucine + 0.332324 L-Lysine + 0.148832 L-Methionine + 0.00840103 Magnesium + 0.000215957 5,10-Methylenetetrahydrofolate + 0.000669178 Mn2+ + 9.68419e-05 Menaquinol 8 + 0.00177318 Nicotinamide adenine dinucleotide + 0.000432883 Nicotinamide adenine dinucleotide phosphate + 0.179414 L-Phenylalanine + 0.214074 L-Proline + 0.000215957 Pyridoxal 5'-phosphate + 0.000215957 Riboflavin + 0.208977 L-Serine + 0.004201 Sulfate + 0.000215957 5,6,7,8-Tetrahydrofolate + 0.000215957 Thiamine diphosphate + 0.245675 L-Threonine + 0.0550478 L-Tryptophan + 0.133541 L-Tyrosine + 0.0968419 Undecaprenyl-diphospho-N-acetylmuramoyl-(N-acetylglucosamine)-L-ala-D-glu-meso-2,6-diaminopimeloyl-D-ala-D-ala + 0.139553 UTP + 0.409798 L-Valine + 0.000330231 Zinc => 52.2462 ADP + 52.2462 H+ + 52.242 Phosphate + 0.749462 Diphosphate